3,4-dihydroxybenzoate biosynthesis in Cryobacterium frigoriphilum

Class: Aromatic compound metabolism. Proteins placed by automatic annotation (unreviewed entries).

Sub-pathway: 3,4-dihydroxybenzoate from 3-dehydroquinate
Step 2 of 2: 3-dehydroshikimate dehydratase (EC 4.2.1.118). Genes: E3T55_03200 (A0A4R9A9Q0)
  3-dehydroshikimate = 3,4-dihydroxybenzoate + H2O [RHEA:24848]
